Lipoate biosynthesis in Pseudogulbenkiania NH8B

Genome GCF_000283535.1 (Betaproteobacteria); 3 of 3 orthologous groups present.

- LipA, Lipoate synthase (COG0320; EC 2.8.1.8): NH8B_RS08250 (WP_008953896.1, 315 aa), NH8B_RS10695 (WP_051002189.1, 302 aa)
- LipB, Lipoate-protein ligase B (COG0321; EC 2.3.1.181): NH8B_RS08245 (WP_014086876.1, 207 aa)
- LplA, Lipoate-protein ligase A (COG0095; EC 6.3.1.20): NH8B_RS11875 (WP_014087522.1, 244 aa)
